Glycolysis in Ktedonospora formicarum

Class: Carbohydrate degradation. Proteins placed by automatic annotation (unreviewed entries).

Sub-pathway: D-glyceraldehyde 3-phosphate and glycerone phosphate from D-glucose
Step 2 of 4: glucose-6-phosphate isomerase (EC 5.3.1.9). Genes: pgi (KSX_75230, A0A8J3MVI3)
  alpha-D-glucose 6-phosphate = beta-D-fructose 6-phosphate [RHEA:11816]
Step 3 of 4: diphosphate--fructose-6-phosphate 1-phosphotransferase (EC 2.7.1.90). Genes: pfp (KSX_83380, A0A8J3IBE3)
  beta-D-fructose 6-phosphate + diphosphate = beta-D-fructose 1,6-bisphosphate + phosphate + H(+) [RHEA:13613]

Sub-pathway: D-glyceraldehyde 3-phosphate from glycerone phosphate
Step 1 of 1: triose-phosphate isomerase (EC 5.3.1.1). Genes: tpiA (KSX_24220, A0A8J3I3N0)
  D-glyceraldehyde 3-phosphate = dihydroxyacetone phosphate [RHEA:18585]

Sub-pathway: pyruvate from D-glyceraldehyde 3-phosphate
Step 2 of 5: phosphoglycerate kinase (EC 2.7.2.3). Genes: pgk (KSX_24230, A0A8J3MQS3)
  (2R)-3-phosphoglycerate + ATP = (2R)-3-phospho-glyceroyl phosphate + ADP [RHEA:14801]
Step 3 of 5: phosphoglycerate mutase (2,3-diphosphoglycerate-dependent) (EC 5.4.2.11); phosphoglycerate mutase (2,3-diphosphoglycerate-independent) (EC 5.4.2.12). Genes: gpmI (KSX_17800, A0A8J3MPA3)
  (2R)-2-phosphoglycerate = (2R)-3-phosphoglycerate [RHEA:15901]
Step 4 of 5: phosphopyruvate hydratase (EC 4.2.1.11). Genes: eno (KSX_24770, A0A8J3I2K0)
  (2R)-2-phosphoglycerate = phosphoenolpyruvate + H2O [RHEA:10164]
Step 5 of 5: pyruvate kinase (EC 2.7.1.40). Genes: KSX_82830 (A0A8J3MYW8)
  pyruvate + ATP = phosphoenolpyruvate + ADP + H(+) [RHEA:18157]

Not placed at a step:
Other members. Genes: KSX_46380 (A0A8J3MVF8)
